# Cellular respiration > oxidative phosphorylation > NADH dehydrogenase complex > module N (electron input) > component NQO2

Organism: Eragrostis curvula
Source: MapMan bin assignment (PLAZA 5.0)

Genes assigned to this bin (1):
- EJB05_36877

Identifier: 2.4.1.1.2
Parent bin: Cellular respiration > oxidative phosphorylation > NADH dehydrogenase complex > module N (electron input)
